Organism: Planococcus koreensis. Proteins placed by automatic annotation (unreviewed entries).

Member: D-alanine--D-alanine ligase (EC 6.3.2.4). Genes: ddl (HNQ44_003102, A0A7W8CWQ5)
  2 D-alanine + ATP = D-alanyl-D-alanine + ADP + phosphate + H(+) [RHEA:11224]
Member: UDP-N-acetylmuramate dehydrogenase (EC 1.3.1.98). Genes: murB (HNQ44_003144, A0A7W8CVI7)
  UDP-N-acetyl-alpha-D-muramate + NADP(+) = UDP-N-acetyl-3-O-(1-carboxyvinyl)-alpha-D-glucosamine + NADPH + H(+) [RHEA:12248]
Member: glutamate racemase (EC 5.1.1.3). Genes: murI (HNQ44_002128, A0A7W8FSL8)
  L-glutamate = D-glutamate [RHEA:12813]
Member: UDP-N-acetylmuramoyl-L-alanine--D-glutamate ligase (EC 6.3.2.9). Genes: murD (HNQ44_000407, A0A7W8CS57)
  UDP-N-acetyl-alpha-D-muramoyl-L-alanine + D-glutamate + ATP = UDP-N-acetyl-alpha-D-muramoyl-L-alanyl-D-glutamate + ADP + phosphate + H(+) [RHEA:16429]
Member: UDP-N-acetylglucosamine 1-carboxyvinyltransferase (EC 2.5.1.7). Genes: murA (HNQ44_000898, A0A7W8CRD0), murA (HNQ44_000872, A0A7W8CS10)
  phosphoenolpyruvate + UDP-N-acetyl-alpha-D-glucosamine = UDP-N-acetyl-3-O-(1-carboxyvinyl)-alpha-D-glucosamine + phosphate [RHEA:18681]
Member: UDP-N-acetylmuramate--L-alanine ligase (EC 6.3.2.8). Genes: murC (HNQ44_002009, A0A7W8FUG5)
  UDP-N-acetyl-alpha-D-muramate + L-alanine + ATP = UDP-N-acetyl-alpha-D-muramoyl-L-alanine + ADP + phosphate + H(+) [RHEA:23372]
Member: UDP-N-acetylmuramoyl-tripeptide--D-alanyl-D-alanine ligase (EC 6.3.2.10). Genes: murF (HNQ44_003101, A0A7W8CUP1)
  D-alanyl-D-alanine + UDP-N-acetyl-alpha-D-muramoyl-L-alanyl-gamma-D-glutamyl-meso-2,6-diaminopimelate + ATP = UDP-N-acetyl-alpha-D-muramoyl-L-alanyl-gamma-D-glutamyl-meso-2,6-diaminopimeloyl-D-alanyl-D-alanine + ADP + phosphate + H(+) [RHEA:28374]
Member: phospho-N-acetylmuramoyl-pentapeptide-transferase (EC 2.7.8.13). Genes: mraY (HNQ44_000408, A0A7W8CP41)
  UDP-N-acetyl-alpha-D-muramoyl-L-alanyl-gamma-D-glutamyl-meso-2,6-diaminopimeloyl-D-alanyl-D-alanine + di-trans,octa-cis-undecaprenyl phosphate = di-trans,octa-cis-undecaprenyl diphospho-N-acetyl-alpha-D-muramoyl-L-alanyl-D-glutamyl-meso-2,6-diaminopimeloyl-D-alanyl-D-alanine + UMP [RHEA:28386]
Member: undecaprenyldiphospho-muramoylpentapeptide beta-N-acetylglucosaminyltransferase (EC 2.4.1.227). Genes: murG (HNQ44_000026, A0A7W8CPU0)
  di-trans,octa-cis-undecaprenyl diphospho-N-acetyl-alpha-D-muramoyl-L-alanyl-D-glutamyl-meso-2,6-diaminopimeloyl-D-alanyl-D-alanine + UDP-N-acetyl-alpha-D-glucosamine = di-trans,octa-cis-undecaprenyl diphospho-[N-acetyl-alpha-D-glucosaminyl-(1->4)]-N-acetyl-alpha-D-muramoyl-L-alanyl-D-glutamyl-meso-2,6-diaminopimeloyl-D-alanyl-D-alanine + UDP + H(+) [RHEA:31227]
Other members. Genes: murJ (HNQ44_000671, A0A7W8CQX9), murE (HNQ44_000497, A0A7W8CSB6), HNQ44_003469 (A0A7W8CUQ2), HNQ44_002915 (A0A7W8FVB0)

Pathway: peptidoglycan biosynthesis (cell wall biogenesis) in Planococcus koreensis.
